Organism: Lentzea albidocapillata. Proteins placed by automatic annotation (unreviewed entries).

Member: ribonucleoside-diphosphate reductase (EC 1.17.4.1). Genes: SAMN05660733_05914 (A0A1W2FEP2), SAMN05660733_05915 (A0A1W2FF82)
  a 2'-deoxyribonucleoside 5'-diphosphate + [thioredoxin]-disulfide + H2O = a ribonucleoside 5'-diphosphate + [thioredoxin]-dithiol [RHEA:23252]

Pathway: DNA replication (genetic information processing) in Lentzea albidocapillata.
